AMP biosynthesis via de novo pathway in Flavobacterium johnsoniae

Class: Purine metabolism. Proteins placed by automatic annotation (unreviewed entries).

Sub-pathway: AMP from IMP
Step 1 of 2: adenylosuccinate synthase (EC 6.3.4.4). Genes: purA (BKM63_12160, A0A1J7CI88), purA (BKM63_04920, A0A1J7CVA6)
  IMP + L-aspartate + GTP = N(6)-(1,2-dicarboxyethyl)-AMP + GDP + phosphate + 2 H(+) [RHEA:15753]
Step 2 of 2: adenylosuccinate lyase (EC 4.3.2.2). Genes: BKM63_01135 (A0A1J7BYX9)
  N(6)-(1,2-dicarboxyethyl)-AMP = fumarate + AMP [RHEA:16853]
  (2S)-2-[5-amino-1-(5-phospho-beta-D-ribosyl)imidazole-4-carboxamido]succinate = 5-amino-1-(5-phospho-beta-D-ribosyl)imidazole-4-carboxamide + fumarate [RHEA:23920]
